Organism: Marinobacter mobilis. Proteins placed by automatic annotation (unreviewed entries).

Sub-pathway: malonyl-CoA from acetyl-CoA
Step 1 of 1: biotin carboxylase (EC 6.3.4.14). Genes: SAMN04487960_101223 (A0A1H2QG93)
  N(6)-biotinyl-L-lysyl-[protein] + hydrogencarbonate + ATP = N(6)-carboxybiotinyl-L-lysyl-[protein] + ADP + phosphate + H(+) [RHEA:13501]
Step 1 of 1: acetyl-CoA carboxytransferase (EC 2.1.3.15). Genes: accA (SAMN04487960_10327, A0A1H2U7C6), accD (SAMN04487960_103320, A0A1H2V3Q3)
  N(6)-carboxybiotinyl-L-lysyl-[protein] + acetyl-CoA = N(6)-biotinyl-L-lysyl-[protein] + malonyl-CoA [RHEA:54728]

Pathway: malonyl-CoA biosynthesis (lipid metabolism) in Marinobacter mobilis.
